Capsule polysaccharide biosynthesis in Mycobacterium adipatum

Class: Capsule biogenesis. Proteins placed by automatic annotation (unreviewed entries).

Member: glucose-1-phosphate adenylyltransferase (EC 2.7.7.27). Genes: glgC (A7U43_09935, A0A172UKA0)
  alpha-D-glucose 1-phosphate + ATP + H(+) = ADP-alpha-D-glucose + diphosphate [RHEA:12120]
